Fatty acid beta-oxidation in Rhodococcus equi 103S

Class: Lipid metabolism. Proteins placed by automatic annotation (unreviewed entries).

Member: enoyl-CoA hydratase (EC 4.2.1.17). Genes: REQ_05720 (A0A3S5Y2C7)
  a (3S)-3-hydroxyacyl-CoA = a (2E)-enoyl-CoA + H2O [RHEA:16105]
  a 4-saturated-(3S)-3-hydroxyacyl-CoA = a (3E)-enoyl-CoA + H2O [RHEA:20724]
Member: 3-hydroxyacyl-CoA dehydrogenase (EC 1.1.1.35). Genes: REQ_03780 (A0A3S5Y1W9), REQ_20520 (A0A3S5Y6C8)
  a (3S)-3-hydroxyacyl-CoA + NAD(+) = a 3-oxoacyl-CoA + NADH + H(+) [RHEA:22432]
